Lipopolysaccharide biosynthesis in Algibacter lectus

Class: Bacterial outer membrane biogenesis. Proteins placed by automatic annotation (unreviewed entries).

Member: 3-deoxy-8-phosphooctulonate synthase (EC 2.5.1.55). Genes: DFQ06_3966 (A0A090WV77)
  D-arabinose 5-phosphate + phosphoenolpyruvate + H2O = 3-deoxy-alpha-D-manno-2-octulosonate-8-phosphate + phosphate [RHEA:14053]
